Lipoprotein biosynthesis (N-acyl transfer) in Candidatus Planktophila limnetica

Class: Protein modification. Proteins placed by automatic annotation (unreviewed entries).

Member: apolipoprotein N-acyltransferase (EC 2.3.1.269). Genes: lnt (PHILAsVB114_03540, A0A249LF80)
  N-terminal S-1,2-diacyl-sn-glyceryl-L-cysteinyl-[lipoprotein] + a glycerophospholipid = N-acyl-S-1,2-diacyl-sn-glyceryl-L-cysteinyl-[lipoprotein] + a 2-acyl-sn-glycero-3-phospholipid + H(+) [RHEA:48228]
